Lipoprotein biosynthesis (signal peptide cleavage) in Halotalea alkalilenta

Class: Protein modification. Proteins placed by automatic annotation (unreviewed entries).

Other members. Genes: lspA (A5892_19145, A0A172YJC1)
